Heme synthesis in Lactobacillus amylovorus 30SC
Subsystem of AGORA2 Lactobacillus amylovorus 30SC, a genome-scale metabolic model of Lactobacillus amylovorus 30SC, version 2.01. It holds 6 reactions.
Reactions are grouped by the subsystem they have in other AGORA2 strains.

1. Ferrochelatase, Cytosol
   Fe2+ + Protoporphyrin => 2 H+ + Protoheme  (cytoplasm)

2. glutamate-1-semialdehyde aminotransferase, EC 5.4.3.8
   L-Glutamate 1-semialdehyde <=> 5-Amino-4-oxopentanoate  (cytoplasm)

3. Porphobilinogen Synthase, EC 4.2.1.24
   2 5-Amino-4-oxopentanoate => 2 H2O + H+ + Porphobilinogen  (cytoplasm)

4. Hydroxymethylbilane Synthase, EC 2.5.1.61, 4.3.1.8
   H2O + 4 Porphobilinogen => Hydroxymethylbilane + 4 Ammonium  (cytoplasm)

5. Uroporphyrinogen-Iii Synthase, EC 4.2.1.75
   Hydroxymethylbilane => H2O + Uroporphyrinogen III  (cytoplasm)

6. Uroporphyrinogen Decarboxylase (Uroporphyrinogen Iii), EC 4.1.1.37
   4 H+ + Uroporphyrinogen III => 4 CO2 + Coproporphyrinogen III  (cytoplasm)